Osmoregulated periplasmic glucan (OPG) biosynthesis in Reyranella soli

Class: Glycan metabolism. Proteins placed by automatic annotation (unreviewed entries).

Other members. Genes: opgG (RSO01_04150, A0A512N2P4)
